fatty acid beta-oxidation II (peroxisome) in Mixta mediterraneensis
Subsystem of 2758443.3 (emmamglass/ProbioticsAndWomensHealth), a genome-scale metabolic model of Mixta mediterraneensis. It holds 3 reactions and 3 genes.
The model file names no subsystems; reactions are grouped by the subsystem or pathway that their identifiers have in BiGG, VMH, KEGG or MetaCyc, so a group may be only a fragment of its pathway.
The model names genes by KEGG entries, such as sale:EPH95_03455. These are probably homologs, not this organism's own genes.

- O2 + Myristoyl-CoA -> H2O2 + (2E)-Tetradecenoyl-CoA in the cytosol. Acyl-Coa Oxidase (EC 1.3.3.6), encoded by sale:EPH95_03455 or pagc:BEE12_11045 or sen:SACE_4690.
- O2 + Palmitoyl-CoA -> H2O2 + (2E)-Hexadecenoyl-CoA in the cytosol. Acyl-Coa Oxidase (EC 1.3.3.6), encoded by sale:EPH95_03455 or pagc:BEE12_11045 or sen:SACE_4690.
- O2 + Hexanoyl-CoA -> H2O2 + (2E)-Hexenoyl-CoA in the cytosol. Acyl-Coa Oxidase (EC 1.3.3.6), encoded by sale:EPH95_03455 or pagc:BEE12_11045 or sen:SACE_4690.